Pathway: Amino sugar and nucleotide sugar metabolism - Pseudomonas sessilinigenes
KEGG pathway psep00520
Organism: Pseudomonas sessilinigenes (Prokaryotes > Bacteria > other Gammaproteobacteria > Pseudomonas)
Derived from the reference map by orthology, which does not show that the pathway is active here.
Class: Metabolism > Glycan biosynthesis and metabolism

[UDP-MurNAc biosynthesis, Fru-6P => UDP-MurNAc (module M00995, complete in this genome)]
1) D-Fructose 6-phosphate => D-Glucosamine 6-phosphate. L-Glutamine + D-Fructose 6-phosphate <=> L-Glutamate + D-Glucosamine 6-phosphate (R00768, EC 2.6.1.16). Catalysed by glutamine---fructose-6-phosphate transaminase (isomerizing): C4K39_1084, C4K39_3455.
2) D-Glucosamine 6-phosphate <=> alpha-D-Glucosamine 1-phosphate. alpha-D-Glucosamine 1-phosphate <=> D-Glucosamine 6-phosphate (R02060, EC 5.4.2.10). Catalysed by phosphoglucosamine mutase: C4K39_0831.
3) alpha-D-Glucosamine 1-phosphate => N-Acetyl-alpha-D-glucosamine 1-phosphate. Acetyl-CoA + alpha-D-Glucosamine 1-phosphate <=> CoA + N-Acetyl-alpha-D-glucosamine 1-phosphate (R05332, EC 2.3.1.157). Catalysed by bifunctional UDP-N-acetylglucosamine pyrophosphorylase / glucosamine-1-phosphate N-acetyltransferase: C4K39_3453.
4) N-Acetyl-alpha-D-glucosamine 1-phosphate => UDP-N-acetyl-alpha-D-glucosamine. UTP + N-Acetyl-alpha-D-glucosamine 1-phosphate <=> Diphosphate + UDP-N-acetyl-alpha-D-glucosamine (R00416, EC 2.7.7.23). Catalysed by bifunctional UDP-N-acetylglucosamine pyrophosphorylase / glucosamine-1-phosphate N-acetyltransferase: C4K39_3453.
5) UDP-N-acetyl-alpha-D-glucosamine => UDP-N-acetyl-3-(1-carboxyvinyl)-D-glucosamine. Phosphoenolpyruvate + UDP-N-acetyl-alpha-D-glucosamine <=> UDP-N-acetyl-3-(1-carboxyvinyl)-D-glucosamine + Orthophosphate (R00660, EC 2.5.1.7). Catalysed by UDP-N-acetylglucosamine 1-carboxyvinyltransferase: C4K39_0943.
6) UDP-N-acetyl-3-(1-carboxyvinyl)-D-glucosamine => UDP-N-acetylmuramate. UDP-N-acetylmuramate + NAD+ <=> UDP-N-acetyl-3-(1-carboxyvinyl)-D-glucosamine + NADH + H+ (R03191, EC 1.3.1.98). Catalysed by UDP-N-acetylmuramate dehydrogenase: C4K39_1858. Alternatively: UDP-N-acetylmuramate + NADP+ <=> UDP-N-acetyl-3-(1-carboxyvinyl)-D-glucosamine + NADPH + H+ (R03192, EC 1.3.1.98). Catalysed by UDP-N-acetylmuramate dehydrogenase: C4K39_1858.

[UDP-MurNAc biosynthesis, anhMurNAc => UDP-MurNAc (module M00996, complete in this genome)]
1) 1,6-Anhydro-N-acetyl-beta-muramate => N-Acetylmuramic acid 6-phosphate. ATP + 1,6-Anhydro-N-acetyl-beta-muramate + H2O <=> ADP + N-Acetylmuramic acid 6-phosphate (R12755, EC 2.7.1.170). Catalysed by anhydro-N-acetylmuramic acid kinase: C4K39_4057.
2) N-Acetylmuramic acid 6-phosphate => N-Acetylmuramate. N-Acetylmuramic acid 6-phosphate + H2O <=> N-Acetylmuramate + Orthophosphate (R11785, EC 3.1.3.105). Catalysed by N-acetyl-D-muramate 6-phosphate phosphatase: C4K39_6251.
3) N-Acetylmuramate => N-Acetylmuramic acid alpha-1-phosphate. N-Acetylmuramate + ATP <=> N-Acetylmuramic acid alpha-1-phosphate + ADP (R11024, EC 2.7.1.221). Catalysed by N-acetylmuramate 1-kinase: C4K39_4028.
4) N-Acetylmuramic acid alpha-1-phosphate => UDP-N-acetylmuramate. N-Acetylmuramic acid alpha-1-phosphate + UTP <=> UDP-N-acetylmuramate + Diphosphate (R11025, EC 2.7.7.99). Catalysed by N-acetyl-alpha-D-muramate 1-phosphate uridylyltransferase: C4K39_4029.

[UDP-Glc biosynthesis, Glc => UDP-Glc (module M00549, complete in this genome)]
1) alpha-D-Glucose => alpha-D-Glucose 6-phosphate. ATP + alpha-D-Glucose <=> ADP + alpha-D-Glucose 6-phosphate (R01786, EC 2.7.1.2). Catalysed by glucokinase: C4K39_3256.
2) alpha-D-Glucose 6-phosphate <=> D-Glucose 1-phosphate. D-Glucose 1-phosphate <=> alpha-D-Glucose 6-phosphate (R00959, EC 5.4.2.2). Catalysed by phosphoglucomutase: C4K39_2936; phosphomannomutase / phosphoglucomutase: C4K39_3608.
3) D-Glucose 1-phosphate <=> UDP-glucose. UTP + D-Glucose 1-phosphate <=> Diphosphate + UDP-glucose (R00289, EC 2.7.7.9). Catalysed by UTP--glucose-1-phosphate uridylyltransferase: C4K39_5371.

[GDP-Man biosynthesis, Fru-6P => GDP-Man (module M01000, complete in this genome)]
1) D-Fructose 6-phosphate <=> D-Mannose 6-phosphate. D-Mannose 6-phosphate <=> D-Fructose 6-phosphate (R00772, EC 5.3.1.8). Catalysed by mannose-1-phosphate guanylyltransferase / mannose-6-phosphate isomerase: C4K39_1030, C4K39_6127.
2) D-Mannose 6-phosphate <=> D-Mannose 1-phosphate (R01818, EC 5.4.2.8). Catalysed by phosphomannomutase / phosphoglucomutase: C4K39_3608.
3) D-Mannose 1-phosphate <=> GDP-mannose. GTP + D-Mannose 1-phosphate <=> Diphosphate + GDP-mannose (R00885, EC 2.7.7.13). Catalysed by mannose-1-phosphate guanylyltransferase / mannose-6-phosphate isomerase: C4K39_1030, C4K39_6127.

[UDP-GlcA/GalA biosynthesis, UDP-Glc => UDP-GlcA => UDP-GalA (module M00999, complete in this genome)]
1) UDP-glucose => UDP-glucuronate. UDP-glucose + H2O + 2 NAD+ <=> UDP-glucuronate + 2 NADH + 2 H+ (R00286, EC 1.1.1.22). Catalysed by UDPglucose 6-dehydrogenase: C4K39_5056, C4K39_5083.
2) UDP-glucuronate <=> UDP-D-galacturonate (R01385, EC 5.1.3.6). Catalysed by UDP-glucuronate 4-epimerase: C4K39_5084.

[Further reactions]
UDP-glucose <=> UDP-alpha-D-galactose (R00291, EC 5.1.3.2). Catalysed by UDP-glucose 4-epimerase: C4K39_4135, C4K39_6239.
UDP-N-acetyl-alpha-D-glucosamine <=> UDP-N-acetyl-D-mannosamine (R00420, EC 5.1.3.14). Catalysed by UDP-N-acetylglucosamine 2-epimerase (non-hydrolysing): C4K39_5566.
Chitin => N-Acetyl-D-glucosamine. Chitin + H2O <=> N-Acetyl-D-glucosamine + Chitin (R01206, EC 3.2.1.14). Catalysed by chitinase: C4K39_2138.
N-Acetyl-D-glucosamine 6-phosphate => D-Glucosamine 6-phosphate. N-Acetyl-D-glucosamine 6-phosphate + H2O <=> D-Glucosamine 6-phosphate + Acetate (R02059, EC 3.5.1.25). Catalysed by N-acetylglucosamine-6-phosphate deacetylase: C4K39_1085.
N-Acetyl-D-glucosamine => N-Acetyl-D-glucosamine 6-phosphate. Protein N(pi)-phospho-L-histidine + N-Acetyl-D-glucosamine <=> Protein histidine + N-Acetyl-D-glucosamine 6-phosphate (R05199, EC 2.7.1.193). Catalysed by N-acetylglucosamine PTS system EIICBA or EIICB component: C4K39_1082.
N-Acetyl-D-glucosamine => N-Acetyl-alpha-D-glucosamine 1-phosphate. N-Acetyl-D-glucosamine + ATP <=> N-Acetyl-alpha-D-glucosamine 1-phosphate + ADP (R08968, EC 2.7.1.162, 2.7.1.-). Catalysed by N-acetylmuramate 1-kinase: C4K39_4028.
Chitin => Chitobiose. Chitin + H2O <=> Chitobiose + Chitin (R02334, EC 3.2.1.14). Catalysed by chitinase: C4K39_2138.
Chitobiose => N-Acetyl-D-glucosamine. Chitobiose + H2O <=> 2 N-Acetyl-D-glucosamine (R00022, EC 3.2.1.52). Catalysed by beta-N-acetylhexosaminidase: C4K39_2054.
alpha-D-Glucose 6-phosphate <=> beta-D-Fructose 6-phosphate (R02740, EC 5.3.1.9). Catalysed by glucose-6-phosphate isomerase: C4K39_4373.
alpha-D-Glucose 6-phosphate <=> D-Fructose 6-phosphate (R13199, EC 5.3.1.9). Catalysed by glucose-6-phosphate isomerase: C4K39_4373.
D-Glucose 1-phosphate <=> CDP-glucose. CTP + D-Glucose 1-phosphate <=> Diphosphate + CDP-glucose (R00956, EC 2.7.7.33). Catalysed by glucose-1-phosphate cytidylyltransferase: C4K39_1691.
D-Glucose 1-phosphate => dTDP-glucose. dTTP + D-Glucose 1-phosphate <=> Diphosphate + dTDP-glucose (R02328, EC 2.7.7.24). Catalysed by glucose-1-phosphate thymidylyltransferase: C4K39_0308.
GDP-mannose => GDP-D-mannuronate. GDP-mannose + H2O + 2 NAD+ <=> GDP-D-mannuronate + 2 NADH + 2 H+ (R00880, EC 1.1.1.132). Catalysed by GDP-mannose 6-dehydrogenase: C4K39_1041.
D-Fructose => D-Fructose 6-phosphate. ATP + D-Fructose <=> ADP + D-Fructose 6-phosphate (R00760, EC 2.7.1.4). Catalysed by fructokinase: C4K39_5080.

[Modules complete in this genome]
UDP-Glc biosynthesis, Glc => UDP-Glc (M00549)
UDP-GlcNAc biosynthesis, prokaryotes, Fru-6P => UDP-GlcNAc (M00909)
UDP-MurNAc biosynthesis, Fru-6P => UDP-MurNAc (M00995)
UDP-GlcA/GalA biosynthesis, UDP-Glc => UDP-GlcA => UDP-GalA (M00999)
UDP-MurNAc biosynthesis, anhMurNAc => UDP-MurNAc (M00996)
GDP-Man biosynthesis, Fru-6P => GDP-Man (M01000)
